# RNA polymerase - Thermoanaerobacter pseudethanolicus
KEGG pathway tpd03020
Organism: Thermoanaerobacter pseudethanolicus (Prokaryotes > Bacteria > Clostridia > Thermoanaerobacter)
The steps and any description are KEGG's general ones. This genome's genes are matched to them by orthology.
Class: Genetic Information Processing > Transcription

## Genes
  Teth39_0366: DNA-directed RNA polymerase, beta subunit [K03043; EC 2.7.7.6]
  Teth39_0367: DNA-directed RNA polymerase, beta' subunit [K03046; EC 2.7.7.6]
  Teth39_0402: DNA-directed RNA polymerase, alpha subunit [K03040; EC 2.7.7.6]
  Teth39_1323: DNA-directed RNA polymerase, omega subunit [K03060; EC 2.7.7.6]
